Pathway: Pentose and glucuronate interconversions - Pectobacterium atrosepticum JG10-08
KEGG pathway patr00040
Organism: Pectobacterium atrosepticum JG10-08 (Prokaryotes > Bacteria > Enterobacteria > Pectobacterium)
Projected from a reference pathway through KEGG orthologs, so not all of it need apply to this organism.
Class: Metabolism > Carbohydrate metabolism

Glucuronate degradation, glucuronate => pyruvate + glyceraldehyde-3P (module M00061, complete in this genome)
1. D-Glucuronate <=> D-Fructuronate (R01482, EC 5.3.1.12). Catalysed by glucuronate isomerase: EV46_02815.
2. D-Fructuronate <=> D-Mannonate. D-Mannonate + NAD+ <=> D-Fructuronate + NADH + H+ (R02454, EC 1.1.1.57). Catalysed by fructuronate reductase: EV46_03615, EV46_04250.
3. D-Mannonate <=> 2-Dehydro-3-deoxy-D-gluconate. D-Mannonate <=> 2-Dehydro-3-deoxy-D-gluconate + H2O (R05606, EC 4.2.1.8). Catalysed by mannonate dehydratase: EV46_05515; mannonate dehydratase: EV46_00985, EV46_04235.
4. 2-Dehydro-3-deoxy-D-gluconate <=> 2-Dehydro-3-deoxy-6-phospho-D-gluconate. ATP + 2-Dehydro-3-deoxy-D-gluconate <=> ADP + 2-Dehydro-3-deoxy-6-phospho-D-gluconate (R01541, EC 2.7.1.45). Catalysed by 2-dehydro-3-deoxygluconokinase: EV46_21715.
5. 2-Dehydro-3-deoxy-6-phospho-D-gluconate <=> Pyruvate + D-Glyceraldehyde 3-phosphate. 2-Dehydro-3-deoxy-6-phospho-D-gluconate <=> D-Glyceraldehyde 3-phosphate + Pyruvate (R05605, EC 4.1.2.14). Catalysed by 2-dehydro-3-deoxyphosphogluconate aldolase / (4S)-4-hydroxy-2-oxoglutarate aldolase: EV46_11935.

Galacturonate degradation, bacteria, galacturonate => pyruvate + glyceraldehyde-3P (module M00631, complete in this genome)
1. D-Galacturonate <=> D-Tagaturonate (R01983, EC 5.3.1.12). Catalysed by glucuronate isomerase: EV46_02815.
2. D-Tagaturonate => D-Altronate. D-Altronate + NAD+ <=> D-Tagaturonate + NADH + H+ (R02555, EC 1.1.1.58). Catalysed by tagaturonate reductase: EV46_02820, EV46_21820.
3. D-Altronate => 2-Dehydro-3-deoxy-D-gluconate. D-Altronate <=> 2-Dehydro-3-deoxy-D-gluconate + H2O (R01540, EC 4.2.1.7). Catalysed by altronate hydrolase: EV46_02825.
4. 2-Dehydro-3-deoxy-D-gluconate <=> 2-Dehydro-3-deoxy-6-phospho-D-gluconate. Reaction R01541 (EV46_21715), as in step 4 of module M00061.
5. 2-Dehydro-3-deoxy-6-phospho-D-gluconate <=> Pyruvate + D-Glyceraldehyde 3-phosphate. Reaction R05605 (EV46_11935), as in step 5 of module M00061.

Pectin degradation (module M00081, partly present)
1. Pectin => Pectate. Pectin + n H2O <=> n Methanol + Pectate (R02362, EC 3.1.1.11). Catalysed by pectinesterase: EV46_00550, EV46_16130.
2. Pectate => Digalacturonate. Pectate + H2O <=> Digalacturonate + Pectate (R02360, EC 3.2.1.15). Catalysed by polygalacturonase: EV46_05525.
3. Digalacturonate => D-Galacturonate. Reaction R07413. No gene is listed for this step.

Further reactions
- UDP-glucose <=> UDP-glucuronate. UDP-glucose + H2O + 2 NAD+ <=> UDP-glucuronate + 2 NADH + 2 H+ (R00286, EC 1.1.1.22). Catalysed by UDPglucose 6-dehydrogenase: EV46_15580.
- D-Xylulose <=> D-Xylulose 5-phosphate. ATP + D-Xylulose <=> ADP + D-Xylulose 5-phosphate (R01639, EC 2.7.1.17). Catalysed by xylulokinase: EV46_00495.
- D-Glucose 1-phosphate => UDP-glucose. UTP + D-Glucose 1-phosphate <=> Diphosphate + UDP-glucose (R00289, EC 2.7.7.9). Catalysed by UTP--glucose-1-phosphate uridylyltransferase: EV46_07305, EV46_11200.
- L-Gulonate <=> D-Fructuronate. L-Gulonate + NAD+ <=> D-Fructuronate + NADH + H+ (R10848, EC 1.1.1.380). Catalysed by L-gulonate 5-dehydrogenase: EV46_04240.
- L-Xylulose <=> L-Xylulose 1-phosphate. ATP + L-Xylulose <=> ADP + L-Xylulose 1-phosphate (R01902, EC 2.7.1.5). Catalysed by rhamnulokinase: EV46_02285.
- L-Xylulose 1-phosphate <=> Glycerone phosphate + Glycolaldehyde (R01785, EC 4.1.2.19). Catalysed by rhamnulose-1-phosphate aldolase: EV46_02275.
- D-Xylose <=> D-Xylulose (R01432, EC 5.3.1.5). Catalysed by xylose isomerase: EV46_00500.
- Pectate => D-Galacturonate. Pectate + H2O <=> D-Galacturonate + Pectate (R01982, EC 3.2.1.15). Catalysed by polygalacturonase: EV46_05525.
- Pectate => 4-(4-Deoxy-alpha-D-gluc-4-enuronosyl)-D-galacturonate. Pectate <=> 4-(4-Deoxy-alpha-D-gluc-4-enuronosyl)-D-galacturonate + Pectate (R02361, EC 4.2.2.2, 4.2.2.9). Catalysed by pectate lyase: EV46_10220, EV46_15400, EV46_20235, EV46_20240, EV46_20250; pectate disaccharide-lyase: EV46_11575; pectate disaccharide-lyase: EV46_22450.
- 4-(4-Deoxy-alpha-D-gluc-4-enuronosyl)-D-galacturonate => 5-Dehydro-4-deoxy-D-glucuronate. 4-(4-Deoxy-alpha-D-gluc-4-enuronosyl)-D-galacturonate <=> 2 5-Dehydro-4-deoxy-D-glucuronate (R04382, EC 4.2.2.6). Catalysed by oligogalacturonide lyase: EV46_11695.
- 5-Dehydro-4-deoxy-D-glucuronate <=> (4S)-4,6-Dihydroxy-2,5-dioxohexanoate (R04383, EC 5.3.1.17). Catalysed by 4-deoxy-L-threo-5-hexosulose-uronate ketol-isomerase: EV46_11565, EV46_20530.
- Digalacturonate => 4-Deoxy-L-threo-hex-4-enopyranuronate. Digalacturonate <=> 4-Deoxy-L-threo-hex-4-enopyranuronate + D-Galacturonate (R13198, EC 4.2.2.6). Catalysed by oligogalacturonide lyase: EV46_11695.
- 4-Deoxy-L-threo-hex-4-enopyranuronate <=> 5-Dehydro-4-deoxy-D-glucuronate (R13196, EC 4.2.99.25). Catalysed by unsaturated pyranuronate lyase: EV46_11555.
- 2-Dehydro-3-deoxy-D-gluconate <=> (4S)-4,6-Dihydroxy-2,5-dioxohexanoate. 2-Dehydro-3-deoxy-D-gluconate + NAD+ <=> (4S)-4,6-Dihydroxy-2,5-dioxohexanoate + NADH + H+ (R01542, EC 1.1.1.127). Catalysed by 2-dehydro-3-deoxy-D-gluconate 5-dehydrogenase: EV46_11570.
- D-Ribulose 5-phosphate <=> D-Xylulose 5-phosphate (R01529, EC 5.1.3.1). Catalysed by ribulose-phosphate 3-epimerase: EV46_20350.
- D-Ribulose <=> D-Ribulose 5-phosphate. ATP + D-Ribulose <=> ADP + D-Ribulose 5-phosphate (R01526, EC 2.7.1.16). Catalysed by L-ribulokinase: EV46_10925.
- L-Arabinose <=> L-Ribulose (R01761, EC 5.3.1.4). Catalysed by L-arabinose isomerase: EV46_10930.
- L-Ribulose <=> L-Ribulose 5-phosphate. ATP + L-Ribulose <=> ADP + L-Ribulose 5-phosphate (R02439, EC 2.7.1.16). Catalysed by L-ribulokinase: EV46_10925.

Modules complete in this genome
- Glucuronate degradation, glucuronate => pyruvate + glyceraldehyde-3P (M00061)
- Galacturonate degradation, bacteria, galacturonate => pyruvate + glyceraldehyde-3P (M00631)
